Organism: Candidatus Photodesmus blepharonis. Proteins placed by automatic annotation (unreviewed entries).

Sub-pathway: 5-phospho-alpha-D-ribose 1-diphosphate from D-ribose 5-phosphate (route I)
Step 1 of 1: ribose-phosphate diphosphokinase (EC 2.7.6.1). Genes: prs (CF67_10024, A0A084CPC1)
  D-ribose 5-phosphate + ATP = 5-phospho-alpha-D-ribose 1-diphosphate + AMP + H(+) [RHEA:15609]

Pathway: 5-phospho-alpha-D-ribose 1-diphosphate biosynthesis (metabolic intermediate biosynthesis) in Candidatus Photodesmus blepharonis.
